# Cell cycle organisation > mitosis and meiosis > meiotic recombination > meiotic crossover > RTR Holliday junction dissolution complex

Organism: Populus trichocarpa
Source: MapMan bin assignment (PLAZA 5.0)

Cell cycle organisation > mitosis and meiosis > meiotic recombination > meiotic crossover > RTR Holliday junction dissolution complex > helicase component RecQ4A (1):
LOC7480758

Cell cycle organisation > mitosis and meiosis > meiotic recombination > meiotic crossover > RTR Holliday junction dissolution complex > topoisomerase component TOP3-alpha (1):
LOC7479156

Cell cycle organisation > mitosis and meiosis > meiotic recombination > meiotic crossover > RTR Holliday junction dissolution complex > non-catalytic component RMI1 (1):
- LOC7463145 (recQ-mediated genome instability protein 1)

Cell cycle organisation > mitosis and meiosis > meiotic recombination > meiotic crossover > RTR Holliday junction dissolution complex > non-catalytic accessory component RMI2 (2):
- LOC18098006 (uncharacterized LOC18098006)
- LOC7459538 (NADH dehydrogenase [ubiquinone] 1 alpha subcomplex subunit 9, mitochondrial)

Identifier: 13.3.5.5.3
Parent bin: Cell cycle organisation > mitosis and meiosis > meiotic recombination > meiotic crossover
Child terms with annotated genes: Cell cycle organisation > mitosis and meiosis > meiotic recombination > meiotic crossover > RTR Holliday junction dissolution complex > helicase component RecQ4A (1); Cell cycle organisation > mitosis and meiosis > meiotic recombination > meiotic crossover > RTR Holliday junction dissolution complex > topoisomerase component TOP3-alpha (1); Cell cycle organisation > mitosis and meiosis > meiotic recombination > meiotic crossover > RTR Holliday junction dissolution complex > non-catalytic component RMI1 (1); Cell cycle organisation > mitosis and meiosis > meiotic recombination > meiotic crossover > RTR Holliday junction dissolution complex > non-catalytic accessory component RMI2 (2)
